One subsystem of 698956.3 (emmamglass/Gardnerella_Pangenome), a genome-scale metabolic model of Gardnerella lacydonensis: 66 reactions and 70 genes.
The model file names no subsystems; reactions are grouped by the subsystem or pathway that their identifiers have in BiGG, VMH, KEGG or MetaCyc, so a group may be only a fragment of its pathway.
Gene identifiers with a prefix, such as rpe:RPE_1761, appear to be sequence matches in KEGG and can belong to other species.

1. Sulfate Adenylyltransferase, EC 2.7.7.4
   APS + PPi → Sulfate + ATP  (cytosol)
   Genes: rpe:RPE_1761 or gak:X907_0578 or azt:TSH58p_03810 or abq:ABAZ39_06030

2. Adenylylsulfate Kinase, EC 2.7.1.25
   ATP + APS ⇌ 3-phosphoadenylylsulfate + ADP + H+  (cytosol)
   Genes: rpe:RPE_1761 or gak:X907_0578 or azt:TSH58p_03810 or abq:ABAZ39_06030

3. 2'-Deoxyinosine-5'-triphosphate pyrophosphohydrolase, EC 3.6.1.-, 3.6.1.19
   dITP + H2O → dIMP + PPi + 2 H+  (cytosol)
   Genes: gvg:HMPREF0421_20398 or cst:CLOST_0588

4. GTP diphosphohydrolase (diphosphate-forming), EC 3.6.1.19, 3.6.1.8
   GTP + H2O → GMP + PPi + 2 H+  (cytosol)
   Genes: gvg:HMPREF0421_20398 or cst:CLOST_0588

5. 5'-AMP nucleotidase, EC 3.1.3.5
   H2O + GMP ⇌ Phosphate + Guanosine  (cytosol)
   Genes: bih:BIP78_1623

6. Guanosine ribohydrolase, EC 3.2.2.1
   Guanosine + H2O ⇌ Guanine + beta-D-Ribofuranose  (cytosol)
   Genes: gvh:HMPREF9231_1032 or gvg:HMPREF0421_21146

7. Diphosphate 5-Phospho-Alpha-D-Ribosyltransferase, EC 2.4.2.22, 2.4.2.7, 2.4.2.8
   PRPP + Guanine → PPi + H+ + GMP  (cytosol)
   Genes: gvg:HMPREF0421_20854 or gvh:HMPREF9231_0433 or gvg:HMPREF0421_20441 or syf:Synpcc7942_2454

8. Guanylate Kinase, EC 2.7.4.8
   ATP + H+ + GMP ⇌ ADP + GDP  (cytosol)
   Genes: gvg:HMPREF0421_20760

9. Inosinase, EC 3.2.2.1, 3.2.2.2
   Inosine + H2O ⇌ HYXN + beta-D-Ribofuranose  (cytosol)
   Genes: gvh:HMPREF9231_1032 or gvg:HMPREF0421_21146

10. Hypoxanthine Phosphoribosyltransferase, EC 2.4.2.8
   PRPP + HYXN → PPi + H+ + IMP  (cytosol)
   Genes: gvg:HMPREF0421_20441

11. 5'-AMP nucleotidase, EC 3.1.3.5, 3.1.3.99
   H2O + IMP ⇌ Phosphate + Inosine  (cytosol)
   Genes: bih:BIP78_1623

12. ADENYLOSUCCINATE-SYNTHASE-RXN, EC 6.3.4.4
   L-Aspartate + GTP + IMP → GDP + Adenylosuccinate + Phosphate + 2 H+  (cytosol)
   Genes: gvg:HMPREF0421_20055

13. 6-N-(1,2-dicarboxyethyl)AMP AMP-lyase, EC 4.3.2.2
   Adenylosuccinate ⇌ AMP + Fumarate  (cytosol)
   Genes: gvh:HMPREF9231_0908

14. 6-N-(1,2-Dicarboxyethyl)Amp Amp-Lyase, EC 4.3.2.2
   SAICAR ⇌ Fumarate + AICAR  (cytosol)
   Genes: gvh:HMPREF9231_0908

15. 10-Formyltetrahydrofolate:5'-phosphoribosyl-5-amino-4-, EC 2.1.2.3
   10-Formyltetrahydrofolate + AICAR ⇌ FAICAR + Tetrahydrofolate  (cytosol)
   Genes: gvh:HMPREF9231_0718

16. Phosphoribosylglycinamide Formyltransferase, EC 2.1.2.2
   10-Formyltetrahydrofolate + GAR ⇌ H+ + Tetrahydrofolate + N-Formyl-GAR  (cytosol)
   Genes: gvg:HMPREF0421_20872

17. Phosphoribosylformylglycinamidine Synthase, EC 6.3.5.3
   N-Formyl-GAR + H2O + ATP + L-Glutamine → ADP + Phosphate + L-Glutamate + H+ + 5'-Phosphoribosylformylglycinamidine  (cytosol)
   Genes: gvh:HMPREF9231_0694

18. Phosphoribosylformylglycinamidine Cyclo-Ligase, EC 6.3.3.1
   5'-Phosphoribosylformylglycinamidine + ATP ⇌ ADP + Phosphate + H+ + AIR  (cytosol)
   Genes: bpro:PMF13cell1_05378 or gva:HMPREF0424_1033 or clt:CM240_2724 or ruk:A4V00_16220

19. 5-Amino-1-(5-Phospho-D-Ribosyl)Imidazole:Carbon-Dioxide Ligase (Adp-Forming), EC 6.3.4.18
   H2CO3 + AIR + ATP → 5-phosphoribosyl-5-carboxyaminoimidazole + ADP + Phosphate + 2 H+  (cytosol)
   Genes: gvg:HMPREF0421_20882

20. IMP 1,2-hydrolase (decyclizing), EC 2.1.2.3, 3.5.4.10
   FAICAR → IMP + H2O  (cytosol)
   Genes: gvh:HMPREF9231_0718

21. IMP dehydrogenase, EC 1.1.1.205
   H2O + NAD + IMP ⇌ NADH + H+ + XMP  (cytosol)
   Genes: gvh:HMPREF9231_0768 or gvg:HMPREF0421_20943

22. Xanthosine 5'-Phosphate Phosphohydrolase, EC 3.1.3.5
   H2O + XMP → Phosphate + Xanthosine  (cytosol)
   Genes: bih:BIP78_1623

23. RXN0-363, EC 3.2.2.1, 3.2.2.8
   Xanthosine + H2O ⇌ XAN + D-Ribose  (cytosol)
   Genes: gvh:HMPREF9231_1032 or gvg:HMPREF0421_21146

24. Xmp:Pyrophosphate Phosphoribosyltransferase, EC 2.4.2.22, 2.4.2.8
   PRPP + XAN → PPi + H+ + XMP  (cytosol)
   Genes: gvh:HMPREF9231_0433 or gvg:HMPREF0421_20441

25. Gmp Synthetase, EC 6.3.4.1, 6.3.5.2
   ATP + NH3 + XMP → PPi + AMP + 3 H+ + GMP  (cytosol)
   Genes: gvh:HMPREF9231_0973

26. GMP synthase, EC 6.3.5.2
   H2O + ATP + L-Glutamine + XMP → PPi + AMP + L-Glutamate + 3 H+ + GMP  (cytosol)
   Genes: gvh:HMPREF9231_0973

27. N-Ribosyladenine Ribohydrolase, EC 3.2.2.1, 3.2.2.7
   Adenosine + H2O ⇌ Adenine + beta-D-Ribofuranose  (cytosol)
   Genes: gvh:HMPREF9231_1032 or gvg:HMPREF0421_21146

28. Amp Phosphoribohydrolase, EC 3.2.2.4
   H2O + AMP ⇌ alpha-D-Ribose 5-phosphate + Adenine  (cytosol)
   Genes: prag:EKN56_03970

29. ADENPRIBOSYLTRAN-RXN, EC 2.4.2.7, 2.4.2.8
   PRPP + Adenine → PPi + AMP + H+  (cytosol)
   Genes: gvg:HMPREF0421_20854 or gvg:HMPREF0421_20441 or syf:Synpcc7942_2454

30. Inosine 5'-triphosphate pyrophosphohydrolase, EC 3.6.1.-, 3.6.1.19, 3.6.1.8
   ITP + H2O → PPi + 2 H+ + IMP  (cytosol)
   Genes: gvg:HMPREF0421_20398 or cst:CLOST_0588

31. Deoxyadenosine 5'-Triphosphate:Dna Deoxynucleotidyltransferase (Dna-Directed), EC 2.7.7.7
   PPi → dATP  (cytosol)
   Genes: gvh:HMPREF9231_1282 or sti:Sthe_0940 or gvg:HMPREF0421_20562 or gvh:HMPREF9231_1326 or gvh:HMPREF9231_0002 or gvg:HMPREF0421_21184 or cbi:CLJ_B2648 or gvg:HMPREF0421_20519 or gvh:HMPREF9231_0826 or lsj:LSJ_0813c or hho:HydHO_0530 or sphd:HY78_02190 or mrb:Mrub_2285

32. dATP:pyruvate 2-O-phosphotransferase, EC 2.7.1.40
   Phosphoenolpyruvate + H+ + dADP ⇌ Pyruvate + dATP  (cytosol)
   Genes: gvg:HMPREF0421_20976

33. GTP:pyruvate 2-O-phosphotransferase, EC 2.7.1.40
   GDP + Phosphoenolpyruvate + H+ ⇌ Pyruvate + GTP  (cytosol)
   Genes: gvg:HMPREF0421_20976

34. dATP:pyruvate O2-phosphotransferase, EC 2.7.1.40
   Phosphoenolpyruvate + H+ + dGDP ⇌ Pyruvate + dGTP  (cytosol)
   Genes: gvg:HMPREF0421_20976

35. 2'-Deoxyguanosine 5'-triphosphate diphosphohydrolase, EC 3.6.1.-, 3.6.1.19
   dGTP + H2O → dGMP + PPi + 2 H+  (cytosol)
   Genes: gvg:HMPREF0421_20398 or cst:CLOST_0588

36. 2'-Deoxyguanosine 5'-monophosphate phosphohydrolase, EC 3.1.3.5
   H2O + dGMP → Deoxyguanosine + Phosphate  (cytosol)
   Genes: bih:BIP78_1623

37. dGTP triphosphohydrolase, EC 3.1.5.1
   H2O + dGTP ⇌ Triphosphate + Deoxyguanosine + H+  (cytosol)
   Genes: gvg:HMPREF0421_20910

38. Dgmp Phosphotransferase, EC 2.7.4.12, 2.7.4.8
   ATP + H+ + dGMP ⇌ dGDP + ADP  (cytosol)
   Genes: gvg:HMPREF0421_20760

39. 2'-Deoxyguanosine 5'-diphosphate:oxidized-thioredoxin, EC 1.17.4.1
   GDP + trdrd ⇌ H2O + dGDP + trdox  (cytosol)
   Genes: mev:Metev_0772 or jpo:G7058_09485 or gvg:HMPREF0421_21332 or gva:HMPREF0424_0176

40. 2'-Deoxyadenosine 5'-diphosphate:oxidized-thioredoxin, EC 1.17.4.1
   ADP + trdrd ⇌ dADP + H2O + trdox  (cytosol)
   Genes: mev:Metev_0772 or jpo:G7058_09485 or gvg:HMPREF0421_21332 or gva:HMPREF0424_0176

41. Atp:Damp Phosphotransferase, EC 2.7.4.11, 2.7.4.3
   ATP + H+ + dAMP ⇌ ADP + dADP  (cytosol)
   Genes: gvg:HMPREF0421_21262

42. Deoxyguanosine 5'-Triphosphate:Dna Deoxynucleotidyltransferase (Dna-Directed), EC 2.7.7.7
   PPi → dGTP  (cytosol)
   Genes: gvh:HMPREF9231_1282 or sti:Sthe_0940 or gvg:HMPREF0421_20562 or gvh:HMPREF9231_1326 or gvh:HMPREF9231_0002 or gvg:HMPREF0421_21184 or cbi:CLJ_B2648 or gvg:HMPREF0421_20519 or gvh:HMPREF9231_0826 or lsj:LSJ_0813c or hho:HydHO_0530 or sphd:HY78_02190 or mrb:Mrub_2285

43. APS:ATP adenylyltransferase, EC 2.7.7.53
   ATP + APS → AppppA + Sulfate + H+  (cytosol)
   Genes: sta:STHERM_c10710

44. P1,P4-Bis(5'-Adenosyl)-Tetraphosphate Adenylohydrolase, EC 3.6.1.17, 3.6.1.61
   H2O + AppppA ⇌ ATP + AMP + H+  (cytosol)
   Genes: pas:Pars_2202

45. ADP:ATP adenylyltransferase, EC 2.7.7.53
   ATP + ADP → Phosphate + H+ + AppppA  (cytosol)
   Genes: sta:STHERM_c10710

46. 5'-Nucleotidase, EC 3.1.3.5
   H2O + AMP → Phosphate + Adenosine  (cytosol)
   Genes: bih:BIP78_1623

47. 2'-Deoxyadenosine 5'-monophosphate phosphohydrolase, EC 3.1.3.5
   dAMP + H2O → Deoxyadenosine + Phosphate  (cytosol)
   Genes: bih:BIP78_1623

48. Glutamine Ribosylpyrophosphate 5-Phosphate Amidotransferase, EC 2.4.2.14
   H2O + L-Glutamine + PRPP → 5-Phosphoribosylamine + PPi + L-Glutamate + H+  (cytosol)
   Genes: gvg:HMPREF0421_20875

49. Phosphoribosylglycinamide Synthetase, EC 6.3.4.13
   ATP + Glycine + 5-Phosphoribosylamine → GAR + ADP + Phosphate + H+  (cytosol)
   Genes: gva:HMPREF0424_1034

50. Adenylate Cyclase, Nucleus, EC 4.6.1.1
   ATP → cAMP + PPi + H+  (cytosol)
   Genes: aba:Acid345_2395 or lfs:HFV01_24045 or ter:Tery_3412 or arp:NIES39_A07050

51. Guanylate Cyclase, Nucleus, EC 4.6.1.1, 4.6.1.2
   GTP → cGMP + PPi + H+  (cytosol)
   Genes: aba:Acid345_2395 or lfs:HFV01_24045 or ter:Tery_3412 or arp:NIES39_A07050

52. P1,P4-Bis(5'-nucleosyl)-tetraphosphate nucleotidohydrolase, EC 3.6.1.17
   XppppX + H2O → H+ + XMP + XTP  (cytosol)
   Genes: pas:Pars_2202

53. XTP pyrophosphohydrolase, EC 3.6.1.-, 3.6.1.19, 3.6.1.66
   XTP + H2O → XMP + PPi + 2 H+  (cytosol)
   Genes: gvg:HMPREF0421_20398 or cst:CLOST_0588

54. Bis(5'-Nucleosyl)-Tetraphosphatase (Asymmetrical), EC 3.6.1.17
   GppppG + H2O → GTP + H+ + GMP  (cytosol)
   Genes: pas:Pars_2202

55. Phosphoribosylaminoimidazole-Succinocarboxamide Synthetase, EC 6.3.2.6
   5'-Phosphoribosyl-4-carboxy-5-aminoimidazole + ATP + L-Aspartate → SAICAR + ADP + Phosphate + 2 H+  (cytosol)
   Genes: gvh:HMPREF9231_0695

56. 5-carboxyamino-1-(5-phospho-D-ribosyl)imidazole carboxymutase, EC 5.4.99.18
   5'-Phosphoribosyl-4-carboxy-5-aminoimidazole → H+ + 5-phosphoribosyl-5-carboxyaminoimidazole  (cytosol)
   Genes: gvg:HMPREF0421_20883

57. 1-(5'-Phosphoribosyl)-5-Amino-4-Imidazolecarboxamide:Pyrophosphate Phosphoribosyltransferase, EC 2.4.2.7
   5-Amino-4-imidazolecarboxyamide + PRPP → AICAR + PPi + H+  (cytosol)
   Genes: gvg:HMPREF0421_20854 or syf:Synpcc7942_2454

58. AMP polynucleotidylexotransferase, EC 2.7.7.19, 2.7.7.48, 2.7.7.6
   PPi → ATP  (cytosol)
   Genes: gvh:HMPREF9231_0331 or gvg:HMPREF0421_21258 or gvg:HMPREF0421_21209 or gvh:HMPREF9231_0803

59. Gtp:Rna Guanylyltransferase (Dna-Directed), EC 2.7.7.48, 2.7.7.6
   PPi → GTP  (cytosol)
   Genes: gvh:HMPREF9231_0331 or gvg:HMPREF0421_21258 or gvg:HMPREF0421_21209 or gvh:HMPREF9231_0803

60. Gtp Diphosphokinase, EC 2.7.6.5
   ATP + GTP ⇌ AMP + 2 H+ + Guanosine 5'-triphosphate,3'-diphosphate  (cytosol)
   Genes: gvh:HMPREF9231_0928 or gvh:HMPREF9231_0300 or gvg:HMPREF0421_21112

61. Guanosine-5'-Triphosphate,3'-Diphosphate Pyrophosphatase, EC 3.6.1.11, 3.6.1.40
   Guanosine 5'-triphosphate,3'-diphosphate + H2O → Guanosine 3',5'-bis(diphosphate) + Phosphate + H+  (cytosol)
   Genes: gvg:HMPREF0421_20721

62. Guanosine-3',5'-bis(diphosphate) 3'-pyrophosphohydrolase, EC 3.1.7.2
   H2O + Guanosine 3',5'-bis(diphosphate) → PPi + GDP  (cytosol)
   Genes: gvh:HMPREF9231_0928

63. Polyribonucleotide:Phosphate Guanylyltransferase, EC 2.7.7.8
   Phosphate → GDP  (cytosol)
   Genes: gvg:HMPREF0421_20335

64. Polyribonucleotide:Phosphate Adenylyltransferase, EC 2.7.7.8
   Phosphate → ADP  (cytosol)
   Genes: gvg:HMPREF0421_20335

65. Adenylokinase, EC 2.7.4.3
   ATP + AMP + H+ ⇌ 2 ADP  (cytosol)
   Genes: gvg:HMPREF0421_21262

66. 3.6.4.9-RXN, EC 3.6.1.15, 3.6.1.3, 3.6.1.5
   H2O + ATP → ADP + Phosphate + H+  (cytosol)
   Genes: cki:Calkr_2296 or cben:EG339_12470 or cmq:B840_02390

Genes: gvh:HMPREF9231_0718, rpe:RPE_1761, gak:X907_0578, azt:TSH58p_03810, abq:ABAZ39_06030, gvg:HMPREF0421_20398, cst:CLOST_0588, gvh:HMPREF9231_1282, sti:Sthe_0940, gvg:HMPREF0421_20562, gvh:HMPREF9231_1326, gvh:HMPREF9231_0002, gvg:HMPREF0421_21184, cbi:CLJ_B2648, gvg:HMPREF0421_20519, gvh:HMPREF9231_0826, lsj:LSJ_0813c, hho:HydHO_0530, sphd:HY78_02190, mrb:Mrub_2285, sta:STHERM_c10710, prag:EKN56_03970, gvh:HMPREF9231_1032, gvg:HMPREF0421_21146, bih:BIP78_1623, gvg:HMPREF0421_20055, gvg:HMPREF0421_20875, gva:HMPREF0424_1034, aba:Acid345_2395, lfs:HFV01_24045, ter:Tery_3412, arp:NIES39_A07050, gvg:HMPREF0421_20882, gvg:HMPREF0421_20721, gvh:HMPREF9231_0973, pas:Pars_2202, gvh:HMPREF9231_0695, gvg:HMPREF0421_20883, gvg:HMPREF0421_20854, gvg:HMPREF0421_20441, syf:Synpcc7942_2454, gvh:HMPREF9231_0433, gvh:HMPREF9231_0331, gvg:HMPREF0421_21258, gvg:HMPREF0421_21209, gvh:HMPREF9231_0803, bpro:PMF13cell1_05378, gva:HMPREF0424_1033, clt:CM240_2724, ruk:A4V00_16220, gvh:HMPREF9231_0908, gvh:HMPREF9231_0694, gvg:HMPREF0421_20760, mev:Metev_0772, jpo:G7058_09485, gvg:HMPREF0421_21332, gva:HMPREF0424_0176, gvh:HMPREF9231_0928, gvh:HMPREF9231_0300, gvg:HMPREF0421_21112, gvh:HMPREF9231_0768, gvg:HMPREF0421_20943, gvg:HMPREF0421_20872, gvg:HMPREF0421_20335, gvg:HMPREF0421_21262, gvg:HMPREF0421_20910, cki:Calkr_2296, cben:EG339_12470, cmq:B840_02390, gvg:HMPREF0421_20976

Subsystem: Purine metabolism